Organism: Pseudomonas wadenswilerensis. Proteins placed by automatic annotation (unreviewed entries).

Member: gamma-glutamyltransferase (EC 2.3.2.2); glutathione gamma-glutamate hydrolase (EC 3.4.19.13). Genes: ggt (CCOS864_05286, A0A380T6F3)
  an N-terminal (5-L-glutamyl)-[peptide] + an alpha-amino acid = 5-L-glutamyl amino acid + an N-terminal L-alpha-aminoacyl-[peptide] [RHEA:23904]
  an S-substituted glutathione + H2O = an S-substituted L-cysteinylglycine + L-glutamate [RHEA:59468]
  glutathione + H2O = L-cysteinylglycine + L-glutamate [RHEA:28807]
Member: glutathione gamma-glutamate hydrolase (EC 3.4.19.13); gamma-glutamyltransferase (EC 2.3.2.2). Genes: ggt (CCOS864_04860, A0A380T542)
  an S-substituted glutathione + H2O = an S-substituted L-cysteinylglycine + L-glutamate [RHEA:59468]
  glutathione + H2O = L-cysteinylglycine + L-glutamate [RHEA:28807]
  an N-terminal (5-L-glutamyl)-[peptide] + an alpha-amino acid = 5-L-glutamyl amino acid + an N-terminal L-alpha-aminoacyl-[peptide] [RHEA:23904]

Pathway: glutathione metabolism (sulfur metabolism) in Pseudomonas wadenswilerensis.
